# Ubiquinone and other terpenoid-quinone biosynthesis - Rhizobium acidisoli
KEGG pathway rad00130
Organism: Rhizobium acidisoli (Prokaryotes > Bacteria > Alphaproteobacteria > Rhizobium)
Derived from the reference map by orthology, which does not show that the pathway is active here.
Class: Metabolism > Metabolism of cofactors and vitamins

Ubiquinone biosynthesis, prokaryotes, chorismate (+ polyprenyl-PP) => ubiquinol (module M00117, partly present)
(1) Chorismate <=> 4-Hydroxybenzoate. Reaction R01302. No gene is listed for this step.
(2) 4-Hydroxybenzoate + all-trans-Polyprenyl diphosphate => 4-Hydroxy-3-polyprenylbenzoate. all-trans-Polyprenyl diphosphate + 4-Hydroxybenzoate <=> 4-Hydroxy-3-polyprenylbenzoate + Diphosphate (R05000, EC 2.5.1.39). Catalysed by 4-hydroxybenzoate polyprenyltransferase: CO657_02800.
(3) 4-Hydroxy-3-polyprenylbenzoate => 2-Polyprenylphenol. Reaction R04985. No gene is listed for this step.
(4) 2-Polyprenylphenol => 2-Polyprenyl-6-hydroxyphenol. Reaction R08768. No gene is listed for this step.
(5) 2-Polyprenyl-6-hydroxyphenol => 2-Polyprenyl-6-methoxyphenol. 2-Polyprenyl-6-hydroxyphenol + S-Adenosyl-L-methionine <=> 2-Polyprenyl-6-methoxyphenol + S-Adenosyl-L-homocysteine (R08769, EC 2.1.1.222). Catalysed by 2-polyprenyl-6-hydroxyphenyl methylase / 3-demethylubiquinone-9 3-methyltransferase: ubiG (CO657_18130).
(6) 2-Polyprenyl-6-methoxyphenol => 2-Methoxy-6-all-trans-polyprenyl-1,4-benzoquinol. 2-Polyprenyl-6-methoxyphenol + Oxygen <=> 2-Methoxy-6-all-trans-polyprenyl-1,4-benzoquinol + H2O (R12658, EC 1.14.13.-). Catalysed by 2-octaprenyl-6-methoxyphenol hydroxylase: CO657_08320, CO657_19300.
(7) 2-Methoxy-6-all-trans-polyprenyl-1,4-benzoquinol => 5-Methoxy-2-methyl-3-(all-trans-polyprenyl)benzene-1,4-diol. S-Adenosyl-L-methionine + 2-Methoxy-6-all-trans-polyprenyl-1,4-benzoquinol <=> S-Adenosyl-L-homocysteine + 5-Methoxy-2-methyl-3-(all-trans-polyprenyl)benzene-1,4-diol (R09737, EC 2.1.1.201). Catalysed by demethylmenaquinone methyltransferase / 2-methoxy-6-polyprenyl-1,4-benzoquinol methylase: ubiE (CO657_22260).
(8) 5-Methoxy-2-methyl-3-(all-trans-polyprenyl)benzene-1,4-diol => 3-Demethylubiquinol. 5-Methoxy-2-methyl-3-(all-trans-polyprenyl)benzene-1,4-diol + Reduced acceptor + Oxygen <=> 3-Demethylubiquinol + Acceptor + H2O (R12067, EC 1.14.99.60). Catalysed by 3-demethoxyubiquinol 3-hydroxylase: CO657_11710.
(9) 3-Demethylubiquinol => Ubiquinol. S-Adenosyl-L-methionine + 3-Demethylubiquinol <=> S-Adenosyl-L-homocysteine + Ubiquinol (R12657, EC 2.1.1.64). Catalysed by 2-polyprenyl-6-hydroxyphenyl methylase / 3-demethylubiquinone-9 3-methyltransferase: ubiG.

Further reactions
  Demethylmenaquinol => Menaquinol. Demethylmenaquinol + S-Adenosyl-L-methionine <=> Menaquinol + S-Adenosyl-L-homocysteine (R09736, EC 2.1.1.163). Catalysed by demethylmenaquinone methyltransferase / 2-methoxy-6-polyprenyl-1,4-benzoquinol methylase: ubiE.
  Phylloquinone => Phylloquinol. Phylloquinone + NADH + H+ <=> Phylloquinol + NAD+ (R03816, EC 1.6.5.2). Catalysed by NAD(P)H dehydrogenase (quinone): CO657_12715.
  Links 2-Polyprenyl-3-methyl-6-methoxy-1,4-benzoquinone and 2-Polyprenyl-3-methyl-5-hydroxy-6-methoxy-1,4-benzoquinone. 2-Polyprenyl-3-methyl-6-methoxy-1,4-benzoquinone + Reduced acceptor + Oxygen <=> 2-Polyprenyl-3-methyl-5-hydroxy-6-methoxy-1,4-benzoquinone + Acceptor + H2O (R08775, EC 1.14.13.-). Catalysed by 3-demethoxyubiquinol 3-hydroxylase: CO657_11710.
  Menaquinone => Menaquinol. Menaquinone + H+ + NADH <=> Menaquinol + NAD+ (R02964, EC 1.6.5.2). Catalysed by NAD(P)H dehydrogenase (quinone): CO657_12715.
  3-(4-Hydroxyphenyl)pyruvate => Homogentisate. 3-(4-Hydroxyphenyl)pyruvate + Oxygen <=> Homogentisate + CO2 (R02521, EC 1.13.11.27). Catalysed by 4-hydroxyphenylpyruvate dioxygenase: hppD (CO657_07085).
  2-Polyprenyl-6-methoxyphenol + Oxygen <=> 2-Polyprenyl-6-methoxy-1,4-benzoquinone + H2O (R08773, EC 1.14.13.-). Catalysed by 2-octaprenyl-6-methoxyphenol hydroxylase: CO657_08320, CO657_19300.
  2-Polyprenyl-6-methoxy-1,4-benzoquinone + S-Adenosyl-L-methionine <=> 2-Polyprenyl-3-methyl-6-methoxy-1,4-benzoquinone + S-Adenosyl-L-homocysteine (R08774). Catalysed by demethylmenaquinone methyltransferase / 2-methoxy-6-polyprenyl-1,4-benzoquinol methylase: ubiE.
